Mitophagy

Organism: Bos taurus
Source: Reactome R-BTA-5205647; GO: mitophagy (GO:0000423)

Inferred computationally, by protein orthology, from the curated human pathway; names of forms and residue numbers follow that pathway's proteins.

Part of: Selective autophagy
Child pathways:
- PINK1-PRKN Mediated Mitophagy
- Receptor Mediated Mitophagy

Evidence (PubMed): 21179058

Members (sub-pathways included) (39): ATG12, ATG5, ATG9A, CSNK2A1, CSNK2A2, CSNK2B, FUNDC1, MAP1LC3A, MAP1LC3B, MFN1, MFN2, MTERF3, OPTN, PGAM5, PINK1, PRKN, RPS27A, SQSTM1, SRC, TBK1, TOMM20, TOMM22, TOMM40, TOMM5, TOMM6, TOMM7, TOMM70, UBA52, UBB, UBC, UBE2D2, UBE2D3, UBE2L3, UBE2N, UBE2V1, ULK1, VDAC1, VDAC2, VDAC3